Tetrahydrofolate biosynthesis in Pseudomonas caspiana

Class: Cofactor biosynthesis. Proteins placed by automatic annotation (unreviewed entries).

Sub-pathway: 2-amino-4-hydroxy-6-hydroxymethyl-7,8-dihydropteridine diphosphate from 7,8-dihydroneopterin triphosphate
Step 3 of 4: dihydroneopterin aldolase (EC 4.1.2.25); 7,8-dihydroneopterin epimerase (EC 5.1.99.8). Genes: AUC60_14545 (A0A1Y3P6R2)
  7,8-dihydroneopterin = 6-hydroxymethyl-7,8-dihydropterin + glycolaldehyde [RHEA:10540]
  7,8-dihydroneopterin = 7,8-dihydromonapterin [RHEA:45328]

Sub-pathway: 7,8-dihydrofolate from 2-amino-4-hydroxy-6-hydroxymethyl-7,8-dihydropteridine diphosphate and 4-aminobenzoate
Step 1 of 2: dihydropteroate synthase (EC 2.5.1.15). Genes: folP (AUC60_10440, A0A1Y3P240)
  (7,8-dihydropterin-6-yl)methyl diphosphate + 4-aminobenzoate = 7,8-dihydropteroate + diphosphate [RHEA:19949]
Step 2 of 2: tetrahydrofolate synthase (EC 6.3.2.17); dihydrofolate synthase (EC 6.3.2.12). Genes: AUC60_07755 (A0A1Y3P7F5)
  (6S)-5,6,7,8-tetrahydrofolyl-(gamma-L-Glu)(n) + L-glutamate + ATP = (6S)-5,6,7,8-tetrahydrofolyl-(gamma-L-Glu)(n+1) + ADP + phosphate + H(+) [RHEA:10580]
  7,8-dihydropteroate + L-glutamate + ATP = 7,8-dihydrofolate + ADP + phosphate + H(+) [RHEA:23584]
  10-formyltetrahydrofolyl-(gamma-L-Glu)(n) + L-glutamate + ATP = 10-formyltetrahydrofolyl-(gamma-L-Glu)(n+1) + ADP + phosphate + H(+) [RHEA:51904]
  (6R)-5,10-methylenetetrahydrofolyl-(gamma-L-Glu)(n) + L-glutamate + ATP = (6R)-5,10-methylenetetrahydrofolyl-(gamma-L-Glu)(n+1) + ADP + phosphate + H(+) [RHEA:51912]

Sub-pathway: 5,6,7,8-tetrahydrofolate from 7,8-dihydrofolate
Step 1 of 1: dihydrofolate reductase (EC 1.5.1.3). Genes: AUC60_14150 (A0A1Y3NZY6)
  (6S)-5,6,7,8-tetrahydrofolate + NADP(+) = 7,8-dihydrofolate + NADPH + H(+) [RHEA:15009]

Not placed at a step:
Other members. Genes: AUC60_10315 (A0A1Y3P202), AUC60_14550 (A0A1Y3P8T8)
